A KEGG organism pathway
Organism: Populus alba (white poplar) (Eukaryotes > Plants > Eudicots > Willow family)
Projected from a reference pathway through KEGG orthologs, so not all of it need apply to this organism.

Reactions:
- Crotonoyl-CoA => (S)-3-Hydroxybutanoyl-CoA. (S)-3-Hydroxybutanoyl-CoA <=> Crotonoyl-CoA + H2O (R03026, EC 4.2.1.17). Catalysed by enoyl-CoA hydratase: 118046139, 118062452.
- Acetoacetyl-CoA => Acetyl-CoA. 2 Acetyl-CoA <=> CoA + Acetoacetyl-CoA (R00238, EC 2.3.1.9). Catalysed by acetyl-CoA C-acetyltransferase: 118032251, 118048920.
- L-Lysine => N6-(L-1,3-Dicarboxypropyl)-L-lysine. N6-(L-1,3-Dicarboxypropyl)-L-lysine + NADP+ + H2O <=> L-Lysine + 2-Oxoglutarate + NADPH + H+ (R00716, EC 1.5.1.8). Catalysed by alpha-aminoadipic semialdehyde synthase: 118048527.
- N6-(L-1,3-Dicarboxypropyl)-L-lysine <=> L-2-Aminoadipate 6-semialdehyde. N6-(L-1,3-Dicarboxypropyl)-L-lysine + NAD+ + H2O <=> L-Glutamate + L-2-Aminoadipate 6-semialdehyde + NADH + H+ (R02313, EC 1.5.1.9). Catalysed by alpha-aminoadipic semialdehyde synthase: 118048527.
- L-2-Aminoadipate 6-semialdehyde => L-2-Aminoadipate. L-2-Aminoadipate 6-semialdehyde + NAD+ + H2O <=> L-2-Aminoadipate + NADH + H+ (R03102, EC 1.2.1.31). Catalysed by aldehyde dehydrogenase family 7 member A1: 118034844, 118037985.
- L-2-Aminoadipate 6-semialdehyde => L-2-Aminoadipate. L-2-Aminoadipate 6-semialdehyde + NADP+ + H2O <=> L-2-Aminoadipate + NADPH + H+ (R03103, EC 1.2.1.31). Catalysed by aldehyde dehydrogenase family 7 member A1: 118034844, 118037985.
- [Dihydrolipoyllysine-residue succinyltransferase] S-glutaryldihydrolipoyllysine => Glutaryl-CoA. Glutaryl-CoA + Enzyme N6-(dihydrolipoyl)lysine <=> CoA + [Dihydrolipoyllysine-residue succinyltransferase] S-glutaryldihydrolipoyllysine (R02571, EC 2.3.1.61). Catalysed by 2-oxoglutarate dehydrogenase E2 component (dihydrolipoamide succinyltransferase): 118035338, 118040099, 118056833.
- Enzyme N6-(dihydrolipoyl)lysine => Enzyme N6-(lipoyl)lysine. Enzyme N6-(dihydrolipoyl)lysine + NAD+ <=> Enzyme N6-(lipoyl)lysine + NADH + H+ (R07618, EC 1.8.1.4). Catalysed by dihydrolipoyl dehydrogenase: 118046482, 118062423, 118062478.
- L-Pipecolate => (S)-2,3,4,5-Tetrahydropyridine-2-carboxylate. L-Pipecolate + Oxygen <=> (S)-2,3,4,5-Tetrahydropyridine-2-carboxylate + Hydrogen peroxide (R02204, EC 1.5.3.7). Catalysed by sarcosine oxidase / L-pipecolate oxidase: 118059431, 118060355.
- Protein lysine => Protein N6-methyl-L-lysine. Protein lysine + S-Adenosyl-L-methionine <=> Protein N6-methyl-L-lysine + S-Adenosyl-L-homocysteine (R03875, EC 2.1.1.354, 2.1.1.355, 2.1.1.356, 2.1.1.357, 2.1.1.368, 2.1.1.369, 2.1.1.60). Catalysed by [histone H3]-lysine9 N-trimethyltransferase EHMT: 118041800, 118043573, 118048781, 118057858, 118062942; [histone H3]-lysine4/36 N-trimethyltransferase SMYD: 118029355; [histone H3]-lysine27 N-trimethyltransferase EZH2: 118041065, 118046868; [histone H3]-lysine36 N-dimethyltransferase SETMAR: 118053635; calmodulin-lysine N-methyltransferase: 118030535; [histone H3]-lysine4 N-trimethyltransferase ATXR3: 118036227, 118054965; [histone H3]-lysine9 N-dimethyltransferase: 118033160, 118052969, 118053956, 118054714; [histone H3]-lysine27 N-methyltransferase: 118032130, 118033714, 118040353, 118057108.
- Protein N6-methyl-L-lysine => Protein N6,N6-dimethyl-L-lysine. S-Adenosyl-L-methionine + Protein N6-methyl-L-lysine <=> S-Adenosyl-L-homocysteine + Protein N6,N6-dimethyl-L-lysine (R04866, EC 2.1.1.354, 2.1.1.355, 2.1.1.356, 2.1.1.357, 2.1.1.368, 2.1.1.60). Catalysed by [histone H3]-lysine9 N-trimethyltransferase EHMT: 118041800, 118043573, 118048781, 118057858, 118062942; [histone H3]-lysine4/36 N-trimethyltransferase SMYD: 118029355; [histone H3]-lysine27 N-trimethyltransferase EZH2: 118041065, 118046868; [histone H3]-lysine36 N-dimethyltransferase SETMAR: 118053635; calmodulin-lysine N-methyltransferase: 118030535; [histone H3]-lysine4 N-trimethyltransferase ATXR3: 118036227, 118054965; [histone H3]-lysine9 N-dimethyltransferase: 118033160, 118052969, 118053956, 118054714.
- Protein N6,N6-dimethyl-L-lysine => Protein N6,N6,N6-trimethyl-L-lysine. S-Adenosyl-L-methionine + Protein N6,N6-dimethyl-L-lysine <=> S-Adenosyl-L-homocysteine + Protein N6,N6,N6-trimethyl-L-lysine (R04867, EC 2.1.1.354, 2.1.1.355, 2.1.1.356, 2.1.1.60). Catalysed by [histone H3]-lysine9 N-trimethyltransferase EHMT: 118041800, 118043573, 118048781, 118057858, 118062942; [histone H3]-lysine4/36 N-trimethyltransferase SMYD: 118029355; [histone H3]-lysine27 N-trimethyltransferase EZH2: 118041065, 118046868; calmodulin-lysine N-methyltransferase: 118030535; [histone H3]-lysine4 N-trimethyltransferase ATXR3: 118036227, 118054965.
- 4-Trimethylammoniobutanal => 4-Trimethylammoniobutanoate. 4-Trimethylammoniobutanal + NAD+ + H2O <=> 4-Trimethylammoniobutanoate + NADH + H+ (R03283, EC 1.2.1.3). Catalysed by aldehyde dehydrogenase (NAD+): 118029250, 118033016, 118044512, 118044547, 118052017, 118054869, 118057029, 118062439, 118063101; aldehyde dehydrogenase family 7 member A1: 118034844, 118037985.

Name of this pathway: Lysine degradation - Populus alba (white poplar)
KEGG pathway palz00310
Class: Metabolism > Amino acid metabolism
